Pathway: Oxidative phosphorylation - Eggerthella sp. YY7918
KEGG pathway eyy00190
Organism: Eggerthella sp. YY7918 (Prokaryotes > Bacteria > Actinomycetota > Eggerthella)
Derived from the reference map by orthology, which does not show that the pathway is active here.
Class: Metabolism > Energy metabolism

Reactions
- Succinate + Quinone => Fumarate + Hydroquinone. Quinone + Succinate <=> Hydroquinone + Fumarate (R02164, EC 1.3.5.1). Catalysed by succinate dehydrogenase iron-sulfur subunit: FrdB (EGYY_10790); succinate dehydrogenase cytochrome b subunit: HdrB (EGYY_10800).
- Ubiquinone + NADH + H+ => Ubiquinol + NAD+. Ubiquinone + NADH + H+ + 4 H+ <=> Ubiquinol + NAD+ + 4 H+ (R11945, EC 7.1.1.2). Catalysed by bidirectional [NiFe] hydrogenase diaphorase subunit: NuoG (EGYY_05470).

Other genes on the map
- CydA (EGYY_03620): cytochrome bd-type quinol oxidase, subunit 1 [K00425; EC 7.1.1.7]
- EGYY_03630: hypothetical protein [K00426; EC 7.1.1.7]
- AtpA (EGYY_21000): F0F1-type ATP synthase alpha subunit [K02111; EC 7.1.2.2, 7.2.2.1]
- EGYY_20980: hypothetical protein [K02112; EC 7.1.2.2, 7.2.2.1]
- EGYY_20990: hypothetical protein [K02115]
- EGYY_21010: hypothetical protein [K02113]
- AtpC (EGYY_20970): F0F1-type ATP synthase epsilon subunit [K02114]
- EGYY_21040: hypothetical protein [K02108]
- EGYY_21020: hypothetical protein [K02109]
- EGYY_21030: hypothetical protein [K02110]
- PPX1 (EGYY_24580): inorganic pyrophosphatase [K15986; EC 3.6.1.1]
- Gph (EGYY_06890): predicted phosphatase [K06019; EC 3.6.1.1]
- Ppk (EGYY_07450): polyphosphate kinase [K00937; EC 2.7.4.1]

Compounds on the reference map, across all species
H2O; ATP; NAD+; NADH; Oxygen; ADP; Orthophosphate; Diphosphate; Succinate; H+; Fumarate; Triphosphate

Modules complete in this genome
- F-type ATPase, prokaryotes and chloroplasts (M00157)
